L-serine biosynthesis in Stenotrophomonas koreensis

Class: Amino-acid biosynthesis. Proteins placed by automatic annotation (unreviewed entries).

Sub-pathway: L-serine from 3-phospho-D-glycerate
Step 1 of 3: phosphoglycerate dehydrogenase (EC 1.1.1.95); 2-oxoglutarate reductase (EC 1.1.1.399). Genes: ABB25_04655 (A0A0R0C0E3)
  (2R)-3-phosphoglycerate + NAD(+) = 3-phosphooxypyruvate + NADH + H(+) [RHEA:12641]
  (R)-2-hydroxyglutarate + NAD(+) = 2-oxoglutarate + NADH + H(+) [RHEA:49612]
Step 2 of 3: phosphoserine transaminase (EC 2.6.1.52). Genes: serC (ABB25_09145, A0A0R0BKW3)
  O-phospho-L-serine + 2-oxoglutarate = 3-phosphooxypyruvate + L-glutamate [RHEA:14329]
  4-(phosphooxy)-L-threonine + 2-oxoglutarate = (R)-3-hydroxy-2-oxo-4-phosphooxybutanoate + L-glutamate [RHEA:16573]
